Gut microbiome atlas model msp_0758: Ascorbate and aldarate metabolism
Organism: unclassified Lachnospiraceae (metagenomic species pangenome msp_0758)
4 reactions.
The model file names no subsystems; reactions are grouped by the subsystem or pathway that their identifiers have in BiGG, VMH, KEGG or MetaCyc, so a group may be only a fragment of its pathway.

1. 5-Dehydro-4-deoxy-D-glucarate tartronate-semialdehyde-lyase, EC 4.1.2.20
   5-Dehydro-4-deoxy-D-glucarate <-> Pyruvate + Tartronate semialdehyde  (cytosol)

2. rxn02346, EC 4.1.2.20
   Pyruvate + Tartronate semialdehyde <-> 2-Dehydro-3-deoxy-D-glucarate  (cytosol)

3. D-Glucuronolactone:NAD+ oxidoreductase, EC 1.2.1.3
   2 H2O + NAD + Glucurone -> NADH + 3 H+ + D-Glucarate  (cytosol)

4. rxn07489, EC 3.1.3.-
   H2O + L-Galactose 1-phosphate -> Phosphate + H+ + L-Galactose  (cytosol)